Pyridoxal 5'-phosphate salvage in Callaeas wilsoni

Class: Cofactor metabolism. Proteins placed by automatic annotation (unreviewed entries).

Sub-pathway: pyridoxal 5'-phosphate from pyridoxal
Step 1 of 1: pyridoxal kinase (EC 2.7.1.35). Genes: Pdxk (CALWIL_R14680, A0A7L4KSF9)
  pyridoxal + ATP = pyridoxal 5'-phosphate + ADP + H(+) [RHEA:10224]
  pyridoxine + ATP = pyridoxine 5'-phosphate + ADP + H(+) [RHEA:25108]
  pyridoxamine + ATP = pyridoxamine 5'-phosphate + ADP + H(+) [RHEA:25104]

Not placed at a step:
Other members. Genes: Pnpo (CALWIL_R01076, A0A7L4KRQ7)
